Organism: Cucumis sativus
Source: PlantRegMap
Method: promoter scan with the factor's binding motif, no further support

Genes with the motif in their promoter (1204):
Cucsa.044210, Cucsa.128950, Cucsa.059740, Cucsa.317340, Cucsa.129230, Cucsa.249970, Cucsa.096440, Cucsa.029450, Cucsa.128450, Cucsa.213400, Cucsa.379660, Cucsa.321670, Cucsa.288890, Cucsa.089310, Cucsa.071070, Cucsa.230730, Cucsa.213660, Cucsa.283690, Cucsa.024020, Cucsa.195180, Cucsa.152890, Cucsa.137490, Cucsa.234370, Cucsa.387980, Cucsa.128000,
Cucsa.252340, Cucsa.213840, Cucsa.135550, Cucsa.006300, Cucsa.043450, Cucsa.256130, Cucsa.137400, Cucsa.098700, Cucsa.135200, Cucsa.202310, Cucsa.283990, Cucsa.121600, Cucsa.032270, Cucsa.126140, Cucsa.384730, Cucsa.115430, Cucsa.099380, Cucsa.170700, Cucsa.201350, Cucsa.256040, Cucsa.158950, Cucsa.361040, Cucsa.378630, Cucsa.087850, Cucsa.142440,
Cucsa.312850, Cucsa.304110, Cucsa.168320, Cucsa.332540, Cucsa.244290, Cucsa.180640, Cucsa.326070, Cucsa.096670, Cucsa.169190, Cucsa.284980, Cucsa.069830, Cucsa.388730, Cucsa.364500, Cucsa.240840, Cucsa.094260, Cucsa.182160, Cucsa.339050, Cucsa.271930, Cucsa.011280, Cucsa.205660, Cucsa.284430, Cucsa.046220, Cucsa.356030, Cucsa.170840, Cucsa.349910,
Cucsa.232170, Cucsa.158180, Cucsa.109980, Cucsa.256700, Cucsa.282810, Cucsa.288660, Cucsa.205040, Cucsa.143810, Cucsa.013880, Cucsa.120680, Cucsa.236930, Cucsa.180560, Cucsa.145050, Cucsa.252580, Cucsa.010900, Cucsa.174110, Cucsa.109420, Cucsa.051200, Cucsa.109430, Cucsa.136730, Cucsa.148810, Cucsa.365150, Cucsa.272030, Cucsa.197850, Cucsa.093400,
Cucsa.259220, Cucsa.280620, Cucsa.160450, Cucsa.083220, Cucsa.188140, Cucsa.101550, Cucsa.096250, Cucsa.311690, Cucsa.044910, Cucsa.253920, Cucsa.025290, Cucsa.219600, Cucsa.017410, Cucsa.117230, Cucsa.197650, Cucsa.342350, Cucsa.352140, Cucsa.142070, Cucsa.079570, Cucsa.201510, Cucsa.232540, Cucsa.105930, Cucsa.377310, Cucsa.339630, Cucsa.208330,
Cucsa.339340, Cucsa.319830, Cucsa.132350, Cucsa.100450, Cucsa.218260, Cucsa.087710, Cucsa.053400, Cucsa.272290, Cucsa.144330, Cucsa.066110, Cucsa.031520, Cucsa.097080, Cucsa.257150, Cucsa.094200, Cucsa.342160, Cucsa.349830, Cucsa.337720, Cucsa.104150, Cucsa.362520, Cucsa.016460, Cucsa.053690, Cucsa.356590, Cucsa.168370, Cucsa.099410, Cucsa.156930,
Cucsa.128080, Cucsa.198650, Cucsa.060050, Cucsa.355790, Cucsa.149990, Cucsa.373420, Cucsa.086230, Cucsa.306440, Cucsa.078380, Cucsa.213570, Cucsa.022160, Cucsa.017860, Cucsa.077610, Cucsa.075580, Cucsa.311240, Cucsa.284060, Cucsa.181150, Cucsa.306980, Cucsa.337000, Cucsa.104140, Cucsa.117680, Cucsa.198560, Cucsa.086180, Cucsa.130060, Cucsa.058780,
Cucsa.120450, Cucsa.049900, Cucsa.095160, Cucsa.328090, Cucsa.046240, Cucsa.045680, Cucsa.098240, Cucsa.101020, Cucsa.257420, Cucsa.345950, Cucsa.340460, Cucsa.096100, Cucsa.356040, Cucsa.124650, Cucsa.286000, Cucsa.236910, Cucsa.005160, Cucsa.310720, Cucsa.151880, Cucsa.032470, Cucsa.213300, Cucsa.322360, Cucsa.122080, Cucsa.181240, Cucsa.148540,
Cucsa.180730, Cucsa.152020, Cucsa.105490, Cucsa.032670, Cucsa.359240, Cucsa.310590, Cucsa.363650, Cucsa.242740, Cucsa.101850, Cucsa.160970, Cucsa.135330, Cucsa.078840, Cucsa.233830, Cucsa.045570, Cucsa.086910, Cucsa.085730, Cucsa.265780, Cucsa.098390, Cucsa.086710, Cucsa.014010, Cucsa.165240, Cucsa.259650, Cucsa.127090, Cucsa.352520, Cucsa.046090,
Cucsa.005200, Cucsa.045270, Cucsa.157420, Cucsa.242120, Cucsa.031610, Cucsa.205180, Cucsa.041570, Cucsa.348810, Cucsa.306810, Cucsa.155420, Cucsa.065460, Cucsa.362870, Cucsa.365450, Cucsa.130240, Cucsa.337770, Cucsa.106860, Cucsa.313700, Cucsa.083570, Cucsa.359170, Cucsa.304170, Cucsa.124930, Cucsa.362140, Cucsa.218880, Cucsa.255350, Cucsa.166110,
Cucsa.134430, Cucsa.090020, Cucsa.047050, Cucsa.340980, Cucsa.184940, Cucsa.075690, Cucsa.386680, Cucsa.112630, Cucsa.059050, Cucsa.161460, Cucsa.156320, Cucsa.097280, Cucsa.251880, Cucsa.273460, Cucsa.303780, Cucsa.126830, Cucsa.285050, Cucsa.306670, Cucsa.078320, Cucsa.147740, Cucsa.358550, Cucsa.388710, Cucsa.170140, Cucsa.252090, Cucsa.043130,
Cucsa.078030, Cucsa.312720, Cucsa.320190, Cucsa.271220, Cucsa.377320, Cucsa.012850, Cucsa.077250, Cucsa.198730, Cucsa.098300, Cucsa.359220, Cucsa.161510, Cucsa.352260, Cucsa.018020, Cucsa.122010, Cucsa.199070, Cucsa.325240, Cucsa.365790, Cucsa.089040, Cucsa.337950, Cucsa.106520, Cucsa.285410, Cucsa.301790, Cucsa.124910, Cucsa.097320, Cucsa.338130,
Cucsa.234090, Cucsa.072640, Cucsa.042450, Cucsa.213360, Cucsa.201840, Cucsa.284620, Cucsa.061070, Cucsa.232510, Cucsa.382100, Cucsa.318800, Cucsa.094530, Cucsa.178960, Cucsa.213810, Cucsa.172310, Cucsa.002950, Cucsa.043120, Cucsa.139030, Cucsa.076130, Cucsa.220090, Cucsa.292550, Cucsa.165750, Cucsa.034590, Cucsa.170650, Cucsa.187500, Cucsa.121400,
Cucsa.322530, Cucsa.077440, Cucsa.069190, Cucsa.395210, Cucsa.049570, Cucsa.308740, Cucsa.311540, Cucsa.383910, Cucsa.086240, Cucsa.121670, Cucsa.219240, Cucsa.250560, Cucsa.359760, Cucsa.364430, Cucsa.387700, Cucsa.157390, Cucsa.109740, Cucsa.069260, Cucsa.045040, Cucsa.308220, Cucsa.142910, Cucsa.337370, Cucsa.114260, Cucsa.106970, Cucsa.322900,
Cucsa.007810, Cucsa.368640, Cucsa.104080, Cucsa.332760, Cucsa.066150, Cucsa.116820, Cucsa.112410, Cucsa.112020, Cucsa.176110, Cucsa.074600, Cucsa.239490, Cucsa.202290, Cucsa.180010, Cucsa.238350, Cucsa.259580, Cucsa.384110, Cucsa.037190, Cucsa.118280, Cucsa.033920, Cucsa.031790, Cucsa.121100, Cucsa.374100, Cucsa.029440, Cucsa.013870, Cucsa.077100,
Cucsa.166390, Cucsa.338010, Cucsa.284220, Cucsa.149480, Cucsa.046270, Cucsa.219590, Cucsa.390840, Cucsa.147020, Cucsa.280880, Cucsa.118420, Cucsa.162770, Cucsa.242290, Cucsa.336890, Cucsa.127840, Cucsa.184510, Cucsa.393920, Cucsa.175840, Cucsa.248850, Cucsa.341410, Cucsa.310990, Cucsa.358470, Cucsa.207040, Cucsa.356260, Cucsa.364920, Cucsa.385890,
Cucsa.212600, Cucsa.394520, Cucsa.058100, Cucsa.332750, Cucsa.336990, Cucsa.292860, Cucsa.382180, Cucsa.395800, Cucsa.095700, Cucsa.312320, Cucsa.116140, Cucsa.032240, Cucsa.255000, Cucsa.118200, Cucsa.125750, Cucsa.370540, Cucsa.053670, Cucsa.127860, Cucsa.077500, Cucsa.378830, Cucsa.130690, Cucsa.275760, Cucsa.338620, Cucsa.134780, Cucsa.321940,
Cucsa.306890, Cucsa.272000, Cucsa.056560, Cucsa.311530, Cucsa.112540, Cucsa.219670, Cucsa.254700, Cucsa.353320, Cucsa.340230, Cucsa.213280, Cucsa.158000, Cucsa.356010, Cucsa.102650, Cucsa.100070, Cucsa.158680, Cucsa.339020, Cucsa.114720, Cucsa.283420, Cucsa.043310, Cucsa.322890, Cucsa.103840, Cucsa.109700, Cucsa.201360, Cucsa.232460, Cucsa.340990,
Cucsa.005130, Cucsa.318850, Cucsa.189460, Cucsa.302260, Cucsa.328190, Cucsa.299450, Cucsa.378810, Cucsa.348620, Cucsa.310400, Cucsa.252470, Cucsa.280890, Cucsa.042010, Cucsa.185910, Cucsa.219680, Cucsa.311610, Cucsa.191880, Cucsa.265800, Cucsa.180710, Cucsa.386700, Cucsa.157040, Cucsa.321760, Cucsa.157010, Cucsa.300760, Cucsa.321090, Cucsa.240730,
Cucsa.195770, Cucsa.113300, Cucsa.143410, Cucsa.362350, Cucsa.058170, Cucsa.367010, Cucsa.313890, Cucsa.139450, Cucsa.383300, Cucsa.054170, Cucsa.266090, Cucsa.126130, Cucsa.207590, Cucsa.063640, Cucsa.005380, Cucsa.099340, Cucsa.109490, Cucsa.325930, Cucsa.045510, Cucsa.392050, Cucsa.234360, Cucsa.085260, Cucsa.360580, Cucsa.362330, Cucsa.111420,
Cucsa.149770, Cucsa.272260, Cucsa.098370, Cucsa.271350, Cucsa.075960, Cucsa.025350, Cucsa.227400, Cucsa.123540, Cucsa.357540, Cucsa.303050, Cucsa.256600, Cucsa.107200, Cucsa.097800, Cucsa.010970, Cucsa.348870, Cucsa.253670, Cucsa.142730, Cucsa.313230, Cucsa.394440, Cucsa.095010, Cucsa.275630, Cucsa.265700, Cucsa.234160, Cucsa.156940, Cucsa.060100,
Cucsa.162030, Cucsa.386730, Cucsa.321220, Cucsa.237080, Cucsa.312580, Cucsa.342820, Cucsa.043280, Cucsa.339930, Cucsa.132340, Cucsa.096240, Cucsa.125390, Cucsa.277250, Cucsa.114930, Cucsa.219550, Cucsa.076990, Cucsa.134370, Cucsa.075280, Cucsa.040330, Cucsa.335580, Cucsa.360790, Cucsa.156250, Cucsa.158860, Cucsa.241710, Cucsa.140370, Cucsa.005510,
Cucsa.108780, Cucsa.248930, Cucsa.383890, Cucsa.201500, Cucsa.163730, Cucsa.386710, Cucsa.117040, Cucsa.057690, Cucsa.148070, Cucsa.288740, Cucsa.298540, Cucsa.043470, Cucsa.288680, Cucsa.048460, Cucsa.324810, Cucsa.381310, Cucsa.321890, Cucsa.356660, Cucsa.239220, Cucsa.098890, Cucsa.091900, Cucsa.266750, Cucsa.109230, Cucsa.109450, Cucsa.048980,
Cucsa.288780, Cucsa.036160, Cucsa.170670, Cucsa.269000, Cucsa.348890, Cucsa.058040, Cucsa.307190, Cucsa.111430, Cucsa.151990, Cucsa.198490, Cucsa.143450, Cucsa.365640, Cucsa.107160, Cucsa.252520, Cucsa.011410, Cucsa.378960, Cucsa.050950, Cucsa.247060, Cucsa.173520, Cucsa.286400, Cucsa.197390, Cucsa.007390, Cucsa.117910, Cucsa.306920, Cucsa.160930,
Cucsa.157800, Cucsa.131900, Cucsa.043320, Cucsa.363770, Cucsa.102730, Cucsa.083500, Cucsa.119350, Cucsa.339470, Cucsa.283930, Cucsa.042220, Cucsa.157820, Cucsa.116200, Cucsa.240950, Cucsa.072550, Cucsa.078580, Cucsa.206810, Cucsa.363110, Cucsa.339390, Cucsa.185790, Cucsa.204630, Cucsa.165540, Cucsa.011550, Cucsa.271420, Cucsa.312280, Cucsa.036150,
Cucsa.313570, Cucsa.155360, Cucsa.363610, Cucsa.311920, Cucsa.205210, Cucsa.086960, Cucsa.160880, Cucsa.321440, Cucsa.205010, Cucsa.108420, Cucsa.109190, Cucsa.102920, Cucsa.283220, Cucsa.307090, Cucsa.366460, Cucsa.287650, Cucsa.128220, Cucsa.123190, Cucsa.377750, Cucsa.074730, Cucsa.124670, Cucsa.086300, Cucsa.353140, Cucsa.228010, Cucsa.017480,
Cucsa.196500, Cucsa.052110, Cucsa.129110, Cucsa.202190, Cucsa.394370, Cucsa.205090, Cucsa.142320, Cucsa.040110, Cucsa.242390, Cucsa.007310, Cucsa.141990, Cucsa.239420, Cucsa.199060, Cucsa.045440, Cucsa.171040, Cucsa.321770, Cucsa.175700, Cucsa.096610, Cucsa.088530, Cucsa.280630, Cucsa.150180, Cucsa.077270, Cucsa.124280, Cucsa.100370, Cucsa.348850,
Cucsa.282840, Cucsa.240990, Cucsa.076160, Cucsa.362620, Cucsa.162860, Cucsa.112760, Cucsa.231980, Cucsa.067600, Cucsa.026620, Cucsa.359160, Cucsa.076290, Cucsa.242770, Cucsa.093900, Cucsa.392110, Cucsa.280570, Cucsa.135620, Cucsa.174360, Cucsa.271790, Cucsa.362640, Cucsa.142450, Cucsa.162080, Cucsa.307030, Cucsa.133460, Cucsa.362960, Cucsa.325710,
Cucsa.112770, Cucsa.043110, Cucsa.088100, Cucsa.203800, Cucsa.034800, Cucsa.123100, Cucsa.122090, Cucsa.381750, Cucsa.094230, Cucsa.281940, Cucsa.112550, Cucsa.177500, Cucsa.368920, Cucsa.146780, Cucsa.356920, Cucsa.056220, Cucsa.253300, Cucsa.141860, Cucsa.014060, Cucsa.107170, Cucsa.383230, Cucsa.248080, Cucsa.095570, Cucsa.075350, Cucsa.052750,
Cucsa.312570, Cucsa.325260, Cucsa.310430, Cucsa.333880, Cucsa.362210, Cucsa.182110, Cucsa.383800, Cucsa.392070, Cucsa.092420, Cucsa.280400, Cucsa.133430, Cucsa.085690, Cucsa.349010, Cucsa.196840, Cucsa.133400, Cucsa.118240, Cucsa.144300, Cucsa.219210, Cucsa.063180, Cucsa.121570, Cucsa.020780, Cucsa.267100, Cucsa.336940, Cucsa.381870, Cucsa.322240,
Cucsa.155300, Cucsa.258450, Cucsa.109080, Cucsa.340110, Cucsa.177250, Cucsa.085280, Cucsa.065720, Cucsa.219410, Cucsa.183280, Cucsa.074330, Cucsa.363340, Cucsa.337320, Cucsa.338730, Cucsa.306030, Cucsa.048520, Cucsa.062940, Cucsa.281950, Cucsa.172480, Cucsa.367120, Cucsa.159030, Cucsa.352300, Cucsa.204830, Cucsa.095170, Cucsa.032000, Cucsa.047000,
Cucsa.100930, Cucsa.213380, Cucsa.059590, Cucsa.075290, Cucsa.218660, Cucsa.197920, Cucsa.365800, Cucsa.047600, Cucsa.257660, Cucsa.088270, Cucsa.098870, Cucsa.103410, Cucsa.212320, Cucsa.338440, Cucsa.345800, Cucsa.236170, Cucsa.180550, Cucsa.353330, Cucsa.042260, Cucsa.154520, Cucsa.383860, Cucsa.256180, Cucsa.061600, Cucsa.182630, Cucsa.383690,
Cucsa.273230, Cucsa.064190, Cucsa.049970, Cucsa.098350, Cucsa.349130, Cucsa.094570, Cucsa.077920, Cucsa.163540, Cucsa.149350, Cucsa.202430, Cucsa.093710, Cucsa.356620, Cucsa.332610, Cucsa.185230, Cucsa.102980, Cucsa.240470, Cucsa.083150, Cucsa.392770, Cucsa.122710, Cucsa.280810, Cucsa.349150, Cucsa.350840, Cucsa.234220, Cucsa.241600, Cucsa.108170,
Cucsa.158150, Cucsa.267690, Cucsa.101810, Cucsa.338260, Cucsa.048910, Cucsa.291680, Cucsa.339060, Cucsa.100470, Cucsa.220580, Cucsa.333940, Cucsa.213350, Cucsa.061990, Cucsa.350740, Cucsa.335540, Cucsa.303360, Cucsa.370460, Cucsa.083380, Cucsa.272250, Cucsa.395670, Cucsa.284120, Cucsa.127130, Cucsa.089020, Cucsa.352830, Cucsa.241740, Cucsa.395470,
Cucsa.160410, Cucsa.283310, Cucsa.353150, Cucsa.109760, Cucsa.378910, Cucsa.122740, Cucsa.185570, Cucsa.228440, Cucsa.286180, Cucsa.078630, Cucsa.241090, Cucsa.313380, Cucsa.342580, Cucsa.012570, Cucsa.050960, Cucsa.255550, Cucsa.148640, Cucsa.286560, Cucsa.107760, Cucsa.173510, Cucsa.119870, Cucsa.016370, Cucsa.198930, Cucsa.105480, Cucsa.130590,
Cucsa.148460, Cucsa.093860, Cucsa.065340, Cucsa.181060, Cucsa.273420, Cucsa.219500, Cucsa.343020, Cucsa.152380, Cucsa.383050, Cucsa.142420, Cucsa.020790, Cucsa.091410, Cucsa.043990, Cucsa.199080, Cucsa.139380, Cucsa.181480, Cucsa.218860, Cucsa.248580, Cucsa.339910, Cucsa.120580, Cucsa.271740, Cucsa.140520, Cucsa.337450, Cucsa.242030, Cucsa.084350,
Cucsa.037110, Cucsa.235650, Cucsa.198330, Cucsa.336950, Cucsa.053650, Cucsa.066350, Cucsa.234260, Cucsa.158260, Cucsa.388040, Cucsa.117820, Cucsa.158870, Cucsa.289150, Cucsa.237700, Cucsa.193210, Cucsa.047270, Cucsa.066640, Cucsa.341000, Cucsa.121960, Cucsa.283360, Cucsa.236650, Cucsa.303860, Cucsa.286110, Cucsa.128880, Cucsa.250490, Cucsa.110010,
Cucsa.241590, Cucsa.357340, Cucsa.076210, Cucsa.257480, Cucsa.136020, Cucsa.051220, Cucsa.149650, Cucsa.258970, Cucsa.077640, Cucsa.043520, Cucsa.237420, Cucsa.025120, Cucsa.048720, Cucsa.256110, Cucsa.194320, Cucsa.303840, Cucsa.375200, Cucsa.179880, Cucsa.207420, Cucsa.194180, Cucsa.274410, Cucsa.308860, Cucsa.019630, Cucsa.194270, Cucsa.011780,
Cucsa.124380, Cucsa.104820, Cucsa.325770, Cucsa.331870, Cucsa.226470, Cucsa.006340, Cucsa.172370, Cucsa.152790, Cucsa.151980, Cucsa.142980, Cucsa.159610, Cucsa.089530, Cucsa.054230, Cucsa.258380, Cucsa.356430, Cucsa.058790, Cucsa.311020, Cucsa.218650, Cucsa.348840, Cucsa.194080, Cucsa.134850, Cucsa.046310, Cucsa.061520, Cucsa.084240, Cucsa.160890,
Cucsa.163190, Cucsa.311560, Cucsa.095660, Cucsa.182140, Cucsa.067550, Cucsa.342950, Cucsa.118990, Cucsa.274710, Cucsa.381890, Cucsa.252560, Cucsa.228490, Cucsa.106870, Cucsa.277220, Cucsa.119630, Cucsa.140720, Cucsa.281540, Cucsa.027540, Cucsa.237010, Cucsa.286470, Cucsa.313150, Cucsa.087690, Cucsa.291630, Cucsa.160800, Cucsa.283510, Cucsa.107220,
Cucsa.398010, Cucsa.302500, Cucsa.256290, Cucsa.272120, Cucsa.146120, Cucsa.046720, Cucsa.047250, Cucsa.166460, Cucsa.153060, Cucsa.092400, Cucsa.284610, Cucsa.045730, Cucsa.311120, Cucsa.143270, Cucsa.065530, Cucsa.312740, Cucsa.284290, Cucsa.031620, Cucsa.251280, Cucsa.288770, Cucsa.306990, Cucsa.394290, Cucsa.340170, Cucsa.257580, Cucsa.005060,
Cucsa.299400, Cucsa.150280, Cucsa.056010, Cucsa.144440, Cucsa.303450, Cucsa.363980, Cucsa.307920, Cucsa.135120, Cucsa.159660, Cucsa.338280, Cucsa.251490, Cucsa.219810, Cucsa.249320, Cucsa.228380, Cucsa.339370, Cucsa.341230, Cucsa.115610, Cucsa.131030, Cucsa.091760, Cucsa.255920, Cucsa.321990, Cucsa.202330, Cucsa.251010, Cucsa.361200, Cucsa.296090,
Cucsa.106670, Cucsa.284460, Cucsa.091740, Cucsa.111520, Cucsa.184670, Cucsa.096960, Cucsa.165640, Cucsa.379680, Cucsa.019650, Cucsa.196460, Cucsa.120110, Cucsa.130810, Cucsa.109250, Cucsa.169010, Cucsa.205340, Cucsa.142380, Cucsa.152730, Cucsa.005010, Cucsa.248400, Cucsa.216730, Cucsa.391640, Cucsa.363750, Cucsa.018300, Cucsa.322840, Cucsa.364530,
Cucsa.155240, Cucsa.032080, Cucsa.055350, Cucsa.104960, Cucsa.165650, Cucsa.250600, Cucsa.049610, Cucsa.285090, Cucsa.325830, Cucsa.236090, Cucsa.096120, Cucsa.064390, Cucsa.338300, Cucsa.101090, Cucsa.118920, Cucsa.128980, Cucsa.117720, Cucsa.044540, Cucsa.280610, Cucsa.322050, Cucsa.355600, Cucsa.067590, Cucsa.118850, Cucsa.366600, Cucsa.158550,
Cucsa.101750, Cucsa.311200, Cucsa.303380, Cucsa.198840, Cucsa.000490, Cucsa.121610, Cucsa.118720, Cucsa.147010, Cucsa.126820, Cucsa.298560, Cucsa.234140, Cucsa.119620, Cucsa.056270, Cucsa.049620, Cucsa.132690, Cucsa.134750, Cucsa.306740, Cucsa.178300, Cucsa.342250, Cucsa.109480, Cucsa.277580, Cucsa.332570, Cucsa.198720, Cucsa.109910, Cucsa.272440,
Cucsa.322590, Cucsa.259240, Cucsa.158050, Cucsa.251730, Cucsa.248540, Cucsa.258110, Cucsa.289230, Cucsa.167490, Cucsa.198990, Cucsa.139400, Cucsa.193020, Cucsa.378900, Cucsa.359530, Cucsa.307260, Cucsa.078480, Cucsa.143870, Cucsa.054610, Cucsa.352380, Cucsa.281980, Cucsa.098770, Cucsa.197750, Cucsa.147650, Cucsa.185470, Cucsa.219160, Cucsa.288990,
Cucsa.088300, Cucsa.366430, Cucsa.025190, Cucsa.077160, Cucsa.312890, Cucsa.340200, Cucsa.388310, Cucsa.236050, Cucsa.032400, Cucsa.059980, Cucsa.231970, Cucsa.099740, Cucsa.101620, Cucsa.022920, Cucsa.046300, Cucsa.179770, Cucsa.217960, Cucsa.081200, Cucsa.103860, Cucsa.048480, Cucsa.086070, Cucsa.178920, Cucsa.313240, Cucsa.109260, Cucsa.384880,
Cucsa.319330, Cucsa.385950, Cucsa.033880, Cucsa.083540, Cucsa.364040, Cucsa.302740, Cucsa.339670, Cucsa.232860, Cucsa.142760, Cucsa.144030, Cucsa.180130, Cucsa.079410, Cucsa.103720, Cucsa.360510, Cucsa.048900, Cucsa.089740, Cucsa.256240, Cucsa.302560, Cucsa.098780, Cucsa.302700, Cucsa.072780, Cucsa.091510, Cucsa.090270, Cucsa.374660, Cucsa.218170,
Cucsa.111200, Cucsa.065360, Cucsa.132450, Cucsa.003910

Regulon: Cucsa.252730 targets
